glysoja_033853 targets
Glycine soja, PlantRegMap

Method: promoter motif matches that lie in conserved elements or pass the FunTFBS conservation filter

Targets with a functional binding site (FunTFBS) (50):
glysoja_034579, glysoja_037339, glysoja_045250, glysoja_043098, glysoja_035366, glysoja_016025, glysoja_021428, glysoja_003530, glysoja_036403, glysoja_043501, glysoja_023479, glysoja_004116, glysoja_004832, glysoja_002964, glysoja_033353, glysoja_002613, glysoja_041193, glysoja_012001, glysoja_034371, glysoja_000806, glysoja_012482, glysoja_039239, glysoja_046728, glysoja_006538, glysoja_021373,
glysoja_033290, glysoja_042874, glysoja_009309, glysoja_008749, glysoja_034727, glysoja_028421, glysoja_050175, glysoja_005523, glysoja_045144, glysoja_012477, glysoja_044716, glysoja_025137, glysoja_020783, glysoja_038139, glysoja_026681, glysoja_005781, glysoja_020789, glysoja_004350, glysoja_034536, glysoja_005135, glysoja_042322, glysoja_035049, glysoja_000951, glysoja_041028, glysoja_015858

Targets with a motif in a conserved element (661):
glysoja_000042, glysoja_000053, glysoja_000084, glysoja_000233, glysoja_000245, glysoja_000468, glysoja_000471, glysoja_000575, glysoja_000578, glysoja_000612, glysoja_000710, glysoja_000728, glysoja_000842, glysoja_001011, glysoja_001116, glysoja_001137, glysoja_001201, glysoja_001241, glysoja_001350, glysoja_001416, glysoja_001533, glysoja_001596, glysoja_001675, glysoja_001715, glysoja_001822,
glysoja_001975, glysoja_002068, glysoja_002085, glysoja_002191, glysoja_002288, glysoja_002293, glysoja_002356, glysoja_002367, glysoja_002590, glysoja_002600, glysoja_002616, glysoja_002643, glysoja_002653, glysoja_002733, glysoja_002761, glysoja_002804, glysoja_002881, glysoja_002955, glysoja_002987, glysoja_003007, glysoja_003058, glysoja_003128, glysoja_003129, glysoja_003156, glysoja_003166,
glysoja_003247, glysoja_003329, glysoja_003349, glysoja_003388, glysoja_003423, glysoja_003461, glysoja_003482, glysoja_003495, glysoja_003533, glysoja_003552, glysoja_003561, glysoja_003589, glysoja_003634, glysoja_003639, glysoja_003645, glysoja_003723, glysoja_003772, glysoja_004043, glysoja_004053, glysoja_004117, glysoja_004144, glysoja_004148, glysoja_004170, glysoja_004274, glysoja_004550,
glysoja_004609, glysoja_004768, glysoja_004816, glysoja_004872, glysoja_004901, glysoja_004995, glysoja_005071, glysoja_005160, glysoja_005264, glysoja_005514, glysoja_005537, glysoja_005546, glysoja_005623, glysoja_005633, glysoja_005702, glysoja_005771, glysoja_005970, glysoja_005994, glysoja_006302, glysoja_006394, glysoja_006536, glysoja_006553, glysoja_006617, glysoja_006618, glysoja_006811,
glysoja_006812, glysoja_006891, glysoja_006909, glysoja_007433, glysoja_007524, glysoja_007580, glysoja_007593, glysoja_007639, glysoja_007837, glysoja_007854, glysoja_007882, glysoja_007951, glysoja_007964, glysoja_008013, glysoja_008017, glysoja_008019, glysoja_008149, glysoja_008166, glysoja_008189, glysoja_008256, glysoja_008269, glysoja_008317, glysoja_008352, glysoja_008439, glysoja_008492,
glysoja_008516, glysoja_008573, glysoja_008579, glysoja_008844, glysoja_008866, glysoja_008879, glysoja_008927, glysoja_009158, glysoja_009173, glysoja_009218, glysoja_009245, glysoja_009246, glysoja_009398, glysoja_009499, glysoja_009583, glysoja_009858, glysoja_010329, glysoja_010355, glysoja_010392, glysoja_010566, glysoja_010627, glysoja_010906, glysoja_010907, glysoja_010950, glysoja_010988,
glysoja_011029, glysoja_011170, glysoja_011173, glysoja_011252, glysoja_011293, glysoja_011320, glysoja_011345, glysoja_011524, glysoja_011578, glysoja_011605, glysoja_011656, glysoja_011759, glysoja_011770, glysoja_011782, glysoja_011799, glysoja_011846, glysoja_011871, glysoja_011889, glysoja_011905, glysoja_011937, glysoja_011960, glysoja_012066, glysoja_012259, glysoja_012306, glysoja_012385,
glysoja_012416, glysoja_012494, glysoja_012509, glysoja_012524, glysoja_012533, glysoja_012561, glysoja_012664, glysoja_012690, glysoja_012796, glysoja_012902, glysoja_012916, glysoja_012973, glysoja_013062, glysoja_013254, glysoja_013314, glysoja_013331, glysoja_013378, glysoja_013418, glysoja_013424, glysoja_013455, glysoja_013559, glysoja_013603, glysoja_013682, glysoja_013762, glysoja_013799,
glysoja_013801, glysoja_013833, glysoja_013945, glysoja_013979, glysoja_014108, glysoja_014154, glysoja_014187, glysoja_014199, glysoja_014226, glysoja_014304, glysoja_014401, glysoja_014417, glysoja_014424, glysoja_014448, glysoja_014456, glysoja_014547, glysoja_014548, glysoja_014667, glysoja_014683, glysoja_014686, glysoja_014699, glysoja_014759, glysoja_014764, glysoja_014872, glysoja_014875,
glysoja_014920, glysoja_014938, glysoja_015031, glysoja_015112, glysoja_015127, glysoja_015263, glysoja_015394, glysoja_015409, glysoja_015441, glysoja_015653, glysoja_015667, glysoja_015760, glysoja_015917, glysoja_015929, glysoja_015994, glysoja_016016, glysoja_016046, glysoja_016196, glysoja_016267, glysoja_016324, glysoja_016424, glysoja_016435, glysoja_016577, glysoja_016608, glysoja_016740,
glysoja_016744, glysoja_016841, glysoja_016879, glysoja_016883, glysoja_016933, glysoja_016954, glysoja_016983, glysoja_017064, glysoja_017070, glysoja_017077, glysoja_017085, glysoja_017178, glysoja_017224, glysoja_017237, glysoja_017423, glysoja_017554, glysoja_017555, glysoja_017770, glysoja_017842, glysoja_017991, glysoja_018096, glysoja_018111, glysoja_018150, glysoja_018190, glysoja_018245,
glysoja_018358, glysoja_018530, glysoja_018660, glysoja_018800, glysoja_019111, glysoja_019274, glysoja_019276, glysoja_019449, glysoja_019526, glysoja_019587, glysoja_019597, glysoja_019663, glysoja_019664, glysoja_019730, glysoja_019806, glysoja_019908, glysoja_020005, glysoja_020006, glysoja_020046, glysoja_020068, glysoja_020216, glysoja_020223, glysoja_020303, glysoja_020351, glysoja_020364,
glysoja_020368, glysoja_020401, glysoja_020753, glysoja_020763, glysoja_020928, glysoja_020934, glysoja_021059, glysoja_021074, glysoja_021120, glysoja_021130, glysoja_021179, glysoja_021246, glysoja_021287, glysoja_021337, glysoja_021400, glysoja_021475, glysoja_021546, glysoja_021547, glysoja_021557, glysoja_021660, glysoja_021681, glysoja_021725, glysoja_021728, glysoja_021802, glysoja_021831,
glysoja_022065, glysoja_022083, glysoja_022227, glysoja_022397, glysoja_022399, glysoja_022492, glysoja_022614, glysoja_022724, glysoja_022768, glysoja_022773, glysoja_022781, glysoja_022809, glysoja_022810, glysoja_022817, glysoja_022959, glysoja_023046, glysoja_023052, glysoja_023104, glysoja_023246, glysoja_023476, glysoja_023506, glysoja_023607, glysoja_023646, glysoja_023796, glysoja_023797,
glysoja_023854, glysoja_023953, glysoja_024077, glysoja_024181, glysoja_024202, glysoja_024205, glysoja_024217, glysoja_024241, glysoja_024309, glysoja_024524, glysoja_024536, glysoja_024555, glysoja_024557, glysoja_024558, glysoja_024662, glysoja_024664, glysoja_024945, glysoja_024984, glysoja_025245, glysoja_025260, glysoja_025269, glysoja_025271, glysoja_025291, glysoja_025403, glysoja_025449,
glysoja_025607, glysoja_025663, glysoja_025779, glysoja_025818, glysoja_025838, glysoja_026016, glysoja_026020, glysoja_026024, glysoja_026165, glysoja_026258, glysoja_026259, glysoja_026272, glysoja_026280, glysoja_026296, glysoja_026311, glysoja_026399, glysoja_026435, glysoja_026458, glysoja_026660, glysoja_026836, glysoja_026906, glysoja_027062, glysoja_027151, glysoja_027155, glysoja_027391,
glysoja_027415, glysoja_027464, glysoja_027751, glysoja_027765, glysoja_027799, glysoja_028146, glysoja_028176, glysoja_028248, glysoja_028322, glysoja_028345, glysoja_028389, glysoja_028460, glysoja_028461, glysoja_028465, glysoja_028491, glysoja_028550, glysoja_028586, glysoja_028612, glysoja_028638, glysoja_028923, glysoja_029025, glysoja_029053, glysoja_029096, glysoja_029121, glysoja_029180,
glysoja_029227, glysoja_029301, glysoja_029304, glysoja_029308, glysoja_029341, glysoja_029371, glysoja_029395, glysoja_029427, glysoja_029448, glysoja_029464, glysoja_029616, glysoja_029686, glysoja_029770, glysoja_029903, glysoja_029982, glysoja_029992, glysoja_030013, glysoja_030190, glysoja_030321, glysoja_030453, glysoja_030507, glysoja_030566, glysoja_030665, glysoja_030718, glysoja_030814,
glysoja_030834, glysoja_030848, glysoja_030855, glysoja_030870, glysoja_030882, glysoja_030907, glysoja_030914, glysoja_030925, glysoja_031007, glysoja_031025, glysoja_031064, glysoja_031143, glysoja_031167, glysoja_031180, glysoja_031420, glysoja_031476, glysoja_031497, glysoja_031591, glysoja_031710, glysoja_031748, glysoja_031847, glysoja_031876, glysoja_031883, glysoja_031895, glysoja_031986,
glysoja_031995, glysoja_032309, glysoja_032417, glysoja_032708, glysoja_032709, glysoja_032793, glysoja_032806, glysoja_033375, glysoja_033400, glysoja_033414, glysoja_033532, glysoja_033536, glysoja_033553, glysoja_033563, glysoja_033565, glysoja_033610, glysoja_033806, glysoja_033827, glysoja_033890, glysoja_033987, glysoja_033993, glysoja_034048, glysoja_034322, glysoja_034366, glysoja_034405,
glysoja_034461, glysoja_034464, glysoja_034609, glysoja_034656, glysoja_034744, glysoja_034805, glysoja_034855, glysoja_034956, glysoja_035074, glysoja_035128, glysoja_035243, glysoja_035270, glysoja_035410, glysoja_035456, glysoja_035502, glysoja_035827, glysoja_035885, glysoja_035944, glysoja_036071, glysoja_036132, glysoja_036276, glysoja_036319, glysoja_036322, glysoja_036325, glysoja_036387,
glysoja_036531, glysoja_036610, glysoja_036827, glysoja_036857, glysoja_036860, glysoja_036885, glysoja_037070, glysoja_037398, glysoja_037401, glysoja_037518, glysoja_037531, glysoja_037545, glysoja_037558, glysoja_037753, glysoja_037817, glysoja_037833, glysoja_037860, glysoja_037964, glysoja_038059, glysoja_038067, glysoja_038099, glysoja_038111, glysoja_038214, glysoja_038884, glysoja_038900,
glysoja_039123, glysoja_039156, glysoja_039276, glysoja_039456, glysoja_039569, glysoja_039572, glysoja_039830, glysoja_039852, glysoja_039997, glysoja_040120, glysoja_040135, glysoja_040149, glysoja_040238, glysoja_040261, glysoja_040299, glysoja_040452, glysoja_040498, glysoja_040521, glysoja_040873, glysoja_041060, glysoja_041470, glysoja_041534, glysoja_041602, glysoja_041650, glysoja_041705,
glysoja_041734, glysoja_041758, glysoja_041845, glysoja_041915, glysoja_041983, glysoja_042120, glysoja_042132, glysoja_042249, glysoja_042254, glysoja_042325, glysoja_042361, glysoja_042472, glysoja_042477, glysoja_042750, glysoja_042777, glysoja_043068, glysoja_043090, glysoja_043114, glysoja_043324, glysoja_043438, glysoja_043469, glysoja_043500, glysoja_043579, glysoja_043606, glysoja_043737,
glysoja_044075, glysoja_044145, glysoja_044241, glysoja_044251, glysoja_044388, glysoja_044454, glysoja_044456, glysoja_044473, glysoja_044602, glysoja_044603, glysoja_044644, glysoja_044737, glysoja_044811, glysoja_044853, glysoja_044915, glysoja_044967, glysoja_045069, glysoja_045112, glysoja_045139, glysoja_045183, glysoja_045238, glysoja_045435, glysoja_045442, glysoja_045465, glysoja_045493,
glysoja_045541, glysoja_045733, glysoja_045833, glysoja_045868, glysoja_046005, glysoja_046147, glysoja_046443, glysoja_046581, glysoja_046846, glysoja_046847, glysoja_046944, glysoja_047476, glysoja_047604, glysoja_047628, glysoja_047707, glysoja_047720, glysoja_048029, glysoja_048095, glysoja_048142, glysoja_048194, glysoja_048299, glysoja_048503, glysoja_048716, glysoja_048821, glysoja_048870,
glysoja_048922, glysoja_049242, glysoja_049362, glysoja_049448, glysoja_049462, glysoja_049624, glysoja_049627, glysoja_049790, glysoja_049834, glysoja_049841, glysoja_050197
